Protein modification > targeting peptide maturation > endomembrane system > site-1 protease (S1P)
Magnolia biondii, MapMan bin assignment (PLAZA 5.0)

Identifier: 18.11.1.2
Parent bin: Protein modification > targeting peptide maturation > endomembrane system

Genes assigned to this bin (1):
- MBI01_g28040_MAGBIO
